5-phospho-alpha-D-ribose 1-diphosphate biosynthesis in Methyloversatilis universalis FAM5

Class: Metabolic intermediate biosynthesis. Proteins placed by automatic annotation (unreviewed entries).

Sub-pathway: 5-phospho-alpha-D-ribose 1-diphosphate from D-ribose 5-phosphate (route I)
Step 1 of 1: ribose-phosphate diphosphokinase (EC 2.7.6.1). Genes: prs (METUNv1_03809, F5RHL1)
  D-ribose 5-phosphate + ATP = 5-phospho-alpha-D-ribose 1-diphosphate + AMP + H(+) [RHEA:15609]
